One subsystem of AGORA2 Laribacter hongkongensis HLHK9, a genome-scale metabolic model of Laribacter hongkongensis HLHK9, version 2.01: 10 reactions and 20 genes.
Reactions are grouped by the subsystem they have in other AGORA2 strains.

- 2 ATP + L-glutamine + H2O + Bicarbonate -> 2 ADP + Carbamoyl phosphate + L-glutamate + 2 H+ + phosphate in the cytoplasm. Carbamoyl-Phosphate Synthase (Glutamine-Hydrolysing) (EC 6.3.5.5), encoded by 557598.3.2647_1.peg or 557598.3.2649_4.peg.
- L-aspartate + Carbamoyl phosphate -> N-Carbamoyl-L-aspartate + H+ + phosphate in the cytoplasm. aspartate carbamoyltransferase (EC 2.1.3.2), encoded by 557598.3.10_5.peg.
- (S)-dihydroorotate + H2O <-> N-Carbamoyl-L-aspartate + H+ in the cytoplasm. Dihydroorotase (EC 3.5.2.3), encoded by 557598.3.2860_6.peg.
- ATP + L-glutamine + H2O + UTP -> ADP + CTP + L-glutamate + 2 H+ + phosphate in the cytoplasm. CTP Synthase (Glutamine) (EC 6.3.4.2), encoded by 557598.3.516_19.peg.
- (S)-dihydroorotate + Ubiquinone-8 -> Orotate + Ubiquinol-8 in the cytoplasm. dihydoorotic acid dehydrogenase (quinone8) (EC 1.3.5.2), encoded by 557598.3.1794_12.peg.
- Orotate + 5-Phospho-alpha-D-ribose 1-diphosphate -> Orotidine 5-phosphate + Diphosphate in the cytoplasm. Orotidine-5-phosphate pyrophosphate phosphoribosyltransferase (EC 2.4.2.10), encoded by 557598.3.2940_13.peg.
- H+ + Orotidine 5-phosphate -> CO2 + UMP in the cytoplasm. Orotidine-5-Phosphate Decarboxylase (EC 4.1.1.23), encoded by 557598.3.827_14.peg.
- (S)-dihydroorotate + Menaquinone 8 -> Menaquinol 8 + Orotate in the cytoplasm. dihydroorotic acid (menaquinone-8) (EC 1.3.5.2), encoded by 557598.3.1794_12.peg.
- (S)-dihydroorotate + O2 -> Hydrogen peroxide + Orotate in the cytoplasm. (S)-Dihydroorotateoxygen oxidoreductase (EC 1.3.3.1), encoded by 557598.5.peg.1839 or 557598.5.peg.824.
- alpha-D-Ribose 5-phosphate + uracil <-> H2O + Pseudouridine 5-phosphate in the cytoplasm. yUMP synthetase (EC 4.2.1.70), encoded by ((557598.5.peg.1189 or 557598.5.peg.2993) and 557598.5.peg.1806) or (557598.5.peg.67 and (557598.5.peg.2056 or 557598.5.peg.2017) and 557598.5.peg.360 and 557598.5.peg.2082 and 557598.5.peg.2053 and 557598.5.peg.1024).

Genes: 557598.3.10_5.peg, 557598.3.2647_1.peg, 557598.3.2649_4.peg, 557598.3.516_19.peg, 557598.3.1794_12.peg, 557598.5.peg.1839, 557598.5.peg.824, 557598.3.2860_6.peg, 557598.3.827_14.peg, 557598.3.2940_13.peg, 557598.5.peg.1189, 557598.5.peg.2993, 557598.5.peg.1806, 557598.5.peg.67, 557598.5.peg.2056, 557598.5.peg.2017, 557598.5.peg.360, 557598.5.peg.2082, 557598.5.peg.2053, 557598.5.peg.1024

Subsystem: Pyrimidine synthesis